GMP biosynthesis in Rhizobium oryziradicis

Class: Purine metabolism. Proteins placed by automatic annotation (unreviewed entries).

Sub-pathway: GMP from XMP (L-Gln route)
Step 1 of 1: GMP synthase (glutamine-hydrolyzing) (EC 6.3.5.2). Genes: guaA (BJF95_17980, A0A1Q8ZSZ5)
  XMP + L-glutamine + ATP + H2O = GMP + L-glutamate + AMP + diphosphate + 2 H(+) [RHEA:11680]
